Menaquinone biosynthesis in Parenemella sanctibonifatiensis

Class: Quinol/quinone metabolism. Proteins placed by automatic annotation (unreviewed entries).

Sub-pathway: menaquinol from 1,4-dihydroxy-2-naphthoate
Step 1 of 2: 1,4-dihydroxy-2-naphthoate polyprenyltransferase (EC 2.5.1.74). Genes: menA (CGZ91_13800, A0A255EAS4)
  an all-trans-polyprenyl diphosphate + 1,4-dihydroxy-2-naphthoate + H(+) = a 2-demethylmenaquinol + CO2 + diphosphate [RHEA:26478]
Step 2 of 2: demethylmenaquinone methyltransferase (EC 2.1.1.163). Genes: menG (CGZ91_13830, A0A255EAU7)
  a 2-demethylmenaquinol + S-adenosyl-L-methionine = a menaquinol + S-adenosyl-L-homocysteine + H(+) [RHEA:42640]

Not placed at a step:
Member: o-succinylbenzoate synthase (EC 4.2.1.113). Genes: menC (CGZ91_13810, A0A255ECL5)
  (1R,6R)-6-hydroxy-2-succinyl-cyclohexa-2,4-diene-1-carboxylate = 2-succinylbenzoate + H2O [RHEA:10196]
Member: 2-succinyl-5-enolpyruvyl-6-hydroxy-3-cyclohexene-1-carboxylic-acid synthase (EC 2.2.1.9). Genes: menD (CGZ91_13815, A0A255EGW9)
  isochorismate + 2-oxoglutarate + H(+) = 5-enolpyruvoyl-6-hydroxy-2-succinyl-cyclohex-3-ene-1-carboxylate + CO2 [RHEA:25593]
Member: 1,4-dihydroxy-2-naphthoyl-CoA synthase (EC 4.1.3.36). Genes: menB (CGZ91_04380, A0A255EP21)
  2-succinylbenzoyl-CoA + H(+) = 1,4-dihydroxy-2-naphthoyl-CoA + H2O [RHEA:26562]
